# RNA processing > pre-mRNA splicing > U2-type-intron-specific major spliceosome > U4/U6 small nuclear ribonucleoprotein particle (snRNP) > protein factor (PRPF4)

Organism: Ceratophyllum demersum
Source: MapMan bin assignment (PLAZA 5.0)

Genes assigned to this bin (1):
- CDE04G0356

Identifier: 16.2.1.3.2
Parent bin: RNA processing > pre-mRNA splicing > U2-type-intron-specific major spliceosome > U4/U6 small nuclear ribonucleoprotein particle (snRNP)
